UTP and CTP dephosphorylation I

Organism: Manihot esculenta
Source: CassavaCyc table of unknown date (computationally predicted pathway/genome database)

Identifier: PWY-7185
Synonyms: pyrimidine nucleotides dephosphorylation
Pathway class: UTP and CTP Dephosphorylation
Linked pathways: UTP -> superpathway of pyrimidine ribonucleotides de novo biosynthesis
Evidence in the reference record: computational

Summary (from the reference record of this pathway):
General Background The de novo pathway of pyrimidine nucleotide synthesis produces only the uridine ribonucleotide UMP. All other ribo- and deoxyribonucleotides have to be derived from that nucleotide. Neither UMP nor UDP can be directly converted to CMP or CDP, respectively. The only uridine-based nucleotide that can be converted to a cytidine-based nucleotide is the triphosphate form UTP. Thus the conversion of uridine-based nucleotides to cytidine-based nucleotides involves the phosphorylation of the de novo-synthesized UMP to UTP and its conversion to CTP (see UTP and CTP de novo biosynthesis). Since the mono- and diphosphate forms are essential for protein and lipid glycosylation reactions (for example, in compounds such as CDP-glycerol and CMP-3-deoxy-β-D-manno-octulosonate), nucleotide triphosphates need to be dephosphorylated to the mono- and diphosphate forms. There are many enzymes that catalyze phosphorylation, dephosphorylation, and amination of pyrimidine nucleotides, and these enzymes are often restricted to specific taxonomic groups. Thus, several pathway variants exist in MetaCyc to describe these transformations. About This Pathway This pathway is predicted to occur only in eukaryotes and thermophilic bacteria and archaea, since one of its key enzymes, EC 3.6.1.15, nucleoside-triphosphatase, is not present in mesophilic bacteria (note that in this pathway display, the reactions of this enzyme are actually labeled as [EC 3.6.1.5]). This enzyme removes the terminal phosphate group from nucleoside triphosphates, generating the corresponding diphophates. Even though the enzymes EC 6.3.4.2, CTP synthase (glutamine hydrolysing), CTP synthase, and EC 3.1.3.5, 5′-nucleotidase, 5′-nucleotidase, have not been studied in plants at this time, they are predicted to function in them [PMID 16669783].

Reactions in order:
1. 2 H2O + UTP => 2 H+ + 2 phosphate + UMP (EC 3.6.1.5; RXN-12199)
   enzyme: apyrase, encoded by Manes.14G167800, Manes.14G063500, Manes.09G144300, Manes.08G147500, Manes.06G009400, Manes.05G102900
   enzyme: UTP phosphohydrolase, encoded by Manes.01G185200
2. UMP + H2O => uridine + phosphate (EC 3.1.3.5; RXN-14025)
   enzyme: 5'-nucleotidase, encoded by Manes.18G026700, Manes.15G028700, Manes.15G027900, Manes.11G024900, Manes.10G059200, Manes.09G001200, Manes.05G159400, Manes.05G100300, Manes.03G212300, Manes.03G179300, Manes.03G035400
3. 2 H2O + CTP => 2 H+ + 2 phosphate + CMP (EC 3.6.1.5; RXN-12200)
   enzyme: apyrase, encoded by Manes.14G167800, Manes.14G063500, Manes.09G144300, Manes.08G147500, Manes.06G009400, Manes.05G102900, Manes.01G185200
4. CMP + H2O => cytidine + phosphate (EC 3.1.3.91, 3.1.3.5; RXN-14026)
   enzyme: 7-methylguanosine nucleotidase, encoded by Manes.18G026700, Manes.15G028700, Manes.15G027900, Manes.11G024900, Manes.09G001200, Manes.05G159400, Manes.05G100300, Manes.03G212300, Manes.03G179300, Manes.03G035400
   enzyme: CMP phosphatase, encoded by Manes.10G059200
5. ATP + UTP + L-glutamine + H2O => 2 H+ + ADP + phosphate + CTP + L-glutamate (EC 6.3.4.2; CTPSYN-RXN)
   enzyme: CTP synthase, encoded by Manes.16G061200, Manes.16G055100, Manes.05G001700, Manes.03G076400, Manes.01G225700

Genes (23): Manes.14G167800, Manes.14G063500, Manes.09G144300, Manes.08G147500, Manes.06G009400, Manes.05G102900, Manes.01G185200, Manes.18G026700, Manes.15G028700, Manes.15G027900, Manes.11G024900, Manes.10G059200, Manes.09G001200, Manes.05G159400, Manes.05G100300, Manes.03G212300, Manes.03G179300, Manes.03G035400, Manes.16G061200, Manes.16G055100, Manes.05G001700, Manes.03G076400, Manes.01G225700
